EMBL GEMs Spiroplasma syrphidicola EA 1, a genome-scale metabolic model of Spiroplasma syrphidicola EA 1: subsystems with one or two reactions
The model file names no subsystems; reactions are grouped by the subsystem or pathway that their identifiers have in BiGG, VMH, KEGG or MetaCyc, so a group may be only a fragment of its pathway.

Urea cycle and metabolism of amino groups
- 4-Aminobutanal + H2O + NADP+ → 4-Aminobutanoate + 2 H+ + NADPH in the cytosol. 4-Aminobutyraldehyde:NAD+ oxidoreductase (EC 1.2.1.3), no gene assigned.

Nucleotides
- DAMP + DATP ⇌ 2 DADP in the cytosol. Adenylate kinase (d form), encoded by WP_016340484.1.

IMP Biosynthesis
- 5-amino-1-(5-phospho-D-ribosyl)imidazole + CO2 ⇌ 5-amino-1-(5-phospho-D-ribosyl)imidazole-4-carboxylate + H+ in the cytosol. Phosphoribosylaminoimidazole carboxylase (EC 4.1.1.21), no gene assigned.

TCA cycle
- NAD+ + Dihydrolipoamide → H+ + NADH + Lipoamide in the cytosol. Pyruvate dehydrogenase (dihydrolipoamide dehydrogenase) reversible (EC 1.8.1.4), encoded by WP_016340540.1.
- 2-Oxoglutarate + H+ + Lipoamide ⇌ CO2 + S Succinyldihydrolipoamide in the cytosol. Oxoglutarate dehydrogenase (lipoamide) (EC 1.2.4.2), no gene assigned.

Citric Acid Cycle
- CoA + S Succinyldihydrolipoamide → Succinyl-CoA + Dihydrolipoamide in the cytosol. Oxoglutarate dehydrogenase (dihydrolipoamide S-succinyltransferase) (EC 2.3.1.61), encoded by WP_016340347.1.
- ATP + CoA + Succinate ⇌ ADP + Phosphate + Succinyl-CoA in the cytosol. Succinyl-CoA synthetase (ADP-forming) (EC 6.2.1.5), no gene assigned.

Alanine and Aspartate Metabolism
- 2-Oxoglutarate + L-Alanine ⇌ L-Glutamate + Pyruvate in the cytosol. L-alanine transaminase (EC 2.6.1.2), no gene assigned.
- L-Aspartate + ATP + Ammonium → AMP + L-Asparagine + H+ + Diphosphate in the cytosol. Asparagine synthetase (EC 6.3.1.1), encoded by WP_016340280.1.

Sulfur metabolism
- Adenosine 5'-phosphosulfate + Reduced thioredoxin → AMP + 2 H+ + Sulfite + Oxidized thioredoxin in the cytosol. Adenosine 5'-phosphosulfate reductase; (EC 1.8.4.10), no gene assigned.

Alanine, aspartate and glutamate metabolism
- L-Aspartate + H+ → L-Alanine + CO2 in the cytosol. Aspartate 4-decarboxylase (EC 4.1.1.12), no gene assigned.

Starch and sucrose metabolism
- ATP + H2O + Cellobiose → ADP + D-Glucose 6-phosphate + D-Glucose + H+ in the cytosol. Beta-glucoside kinase, encoded by WP_016341081.1.

Nitrogen metabolism
- ATP + CO2 + Ammonium ⇌ ADP + Carbamoyl phosphate + 2 H+ in the cytosol. Carbamate kinase (EC 2.7.2.2), encoded by WP_016340450.1.
- 3 Ubiquinol-8 [cytosol] + 2 H+ [periplasm] + Nitrite [periplasm] → 3 Ubiquinone-8 [cytosol] + 2 H2O [periplasm] + Ammonium [periplasm]. Nitrite Reductase (Ubiquinole-8, periplasm), no gene assigned.

Cellulose Metabolism
- Phosphate + Cellobiose ⇌ D-Glucose 1-phosphate + D-Glucose in the cytosol. Cellobiose phosphorylase (EC 2.4.1.20), no gene assigned.

Glycine, serine and threonine metabolism
- Hydrogen sulfide + L-Serine → L-Cysteine + H2O in the cytosol. L-cysteine (EC 4.2.1.22), no gene assigned.
- Glycine + H+ + Lipoylprotein → CO2 + S Aminomethyldihydrolipoylprotein in the cytosol. Glycine-cleavage complex (EC 1.4.4.2), no gene assigned.

Glycerolipid metabolism
- ATP + Dihydroxyacetone → ADP + Dihydroxyacetone phosphate + H+ in the cytosol. Dihydroxyacetone kinase (EC 2.7.1.29), encoded by WP_016341116.1.

Folate biosynthesis
- Dihydroneopterin → Glycolaldehyde + 2 Amino 4 hydroxy 6 hydroxymethyl 7 8 dihydropteridine in the cytosol. Dihydroneopterin aldolase, no gene assigned.
- 4-Aminobenzoate + 2 Amino 4 hydroxy 6 hydroxymethyl 7 8 dihydropteridine → Dihydropteroate + H2O in the cytosol. Dihydropteroate synthase, no gene assigned.

Energy Metabolism
- FADH2 + Menaquinone 8 → FAD + Menaquinol 8 in the cytosol. Menaquinone:FAD oxidoreductase, no gene assigned.

Fructose and mannose metabolism
- D-Fructose 1-phosphate ⇌ Dihydroxyacetone phosphate + D-Glyceraldehyde in the cytosol. D Fructose 1 phosphate D glyceraldehyde 3 phosphate lyase (EC 4.1.2.13), encoded by WP_016341075.1 or WP_016341219.1.

Galactose metabolism
- Alpha-D-Galactose 1-phosphate + H+ + UTP ⇌ Diphosphate + UDPgalactose in the cytosol. Galactose 1 phosphate uridylyltransferase (EC 2.7.7.64), no gene assigned.

One carbon pool by folate
- 5,6,7,8-Tetrahydrofolate + S Aminomethyldihydrolipoylprotein → 5,10-Methylenetetrahydrofolate + Ammonium + Dihydrolipolprotein in the cytosol. Glycine cleavage complex (EC 2.1.2.10), no gene assigned.

Glycine and Serine Metabolism
- L-Serine + 5,6,7,8-Tetrahydrofolate ⇌ Glycine + H2O + 5,10-Methylenetetrahydrofolate in the cytosol. Glycine hydroxymethyltransferase, reversible (EC 2.1.2.1), encoded by WP_016341197.1.
- Acetyl-CoA + Glycine ⇌ L-2-Amino-3-oxobutanoate + CoA in the cytosol. Glycine C-acetyltransferase (EC 2.3.1.37), encoded by WP_016340675.1.

Central Metabolism
- Myo-Inositol + NAD+ → H+ + NADH + 2-Inosose in the cytosol. Inositol 2-dehydrogenase (EC 1.1.1.18), encoded by WP_016340356.1.
- ATP + Phosphate + Pyruvate → AMP + H+ + Phosphoenolpyruvate + Diphosphate in the cytosol. Pyruvate,phosphate dikinase. (EC 2.7.9.1), no gene assigned.

Amino Acid Metabolism
- LL-2,6-Diaminoheptanedioate + 2-Oxoglutarate → L-Glutamate + H+ + H2O + 2,3,4,5-Tetrahydrodipicolinate in the cytosol. LL-diaminopimelate aminotransferase (EC 2.6.1.83), no gene assigned.

Mannitol Metabolism
- NAD+ + D-Mannitol → D-Fructose + H+ + NADH in the cytosol. Mannitol dehydrogenase (fructose) (EC 1.1.1.67), no gene assigned.
- NAD+ + D-Mannitol ⇌ H+ + D-Mannose + NADH in the cytosol. Mannitol dehydrogenase (EC 1.1.1.255), no gene assigned.

NAD Metabolism
- ATP + Deamino-NAD+ + L-Glutamine + H2O → AMP + L-Glutamate + H+ + NAD+ + Diphosphate in the cytosol. Nicotinate-mononucleotide adenylyltransferase (EC 6.3.5.1), encoded by WP_016340842.1.
- Phosphate + N Ribosylnicotinamide C11H15N2O5 ⇌ H+ + Nicotinamide + Alpha-D-Ribose 1-phosphate in the cytosol. Purine nucleoside phosphorylase (EC 2.4.2.1), encoded by WP_016340946.1.

Nicotinate and nicotinamide metabolism
- H+ + Nicotinate + 5-Phospho-alpha-D-ribose 1-diphosphate → Nicotinate D-ribonucleotide + Diphosphate in the cytosol. NAPRTase (EC 2.4.2.11), encoded by WP_016341133.1.

Biomass and maintenance functions
- ATP + H2O → ADP + H+ + Phosphate in the cytosol. Nucleoside-triphosphatase (ATP) (EC 3.6.4.9), encoded by WP_016340271.1 or WP_016341041.1 or WP_016341098.1.
- ATP + H2O → ADP + H+ + Phosphate in the cytosol. ATP maintenance requirement (EC 3.6.1.15, 3.6.1.3, 3.6.1.5), spontaneous (no gene).

Anaplerotic Reactions
- H2O + Diphosphate → H+ + 2 Phosphate in the cytosol. Inorganic diphosphatase (EC 3.6.1.1), encoded by WP_016340622.1.

Histidine metabolism
- ATP + Alpha-D-Ribose 5-phosphate ⇌ AMP + H+ + 5-Phospho-alpha-D-ribose 1-diphosphate in the cytosol. Phosphoribosylpyrophosphate synthetase (EC 2.7.6.1), encoded by WP_016340396.1.

Vitamin B6 metabolism
- O2 + Pyridoxine → Hydrogen peroxide + Pyridoxal in the cytosol. Pyridoxine oxidase (EC 1.4.3.5), no gene assigned.

Cofactor and Prosthetic Group Metabolism
- Hydrogen peroxide + Reduced thioredoxin → 2 H2O + Oxidized thioredoxin in the cytosol. Hydrogen peroxide reductase (thioredoxin) (EC 1.11.1.16), encoded by WP_016341079.1 and WP_041614529.1.